Oxidoreductases: acting on the CH-OH group of donors (EC 1.1) in the metabolic network seed_Seed192222_1 of Campylobacter jejuni subsp. jejuni serotype O:2 (strain ATCC 700819 / NCTC 11168)

- Glycolate:oxygen 2-oxidoreductase (rxn00333): glycolate + O2 => glyoxylate + H2O2 [cytoplasm]. Genes: peg.1138. EC 1.1.3.15
- L-homoserine:NADP+ oxidoreductase (rxn01302): NADP(+) + L-homoserine <=> NADPH + H(+) + L-aspartate 4-semialdehyde [cytoplasm]. Genes: peg.138. EC 1.1.1.3
- L-Homoserine:NAD+ oxidoreductase (rxn01301): NADH + H(+) + L-aspartate 4-semialdehyde <=> NAD(+) + L-homoserine [cytoplasm]. Genes: peg.138. EC 1.1.1.3
- 3-Isopropylmalate:NAD+ oxidoreductase (rxn03062): NADH + (2S)-2-isopropyl-3-oxosuccinate + H(+) <=> NAD(+) + (2R,3S)-3-isopropylmalate [cytoplasm]. Genes: peg.1622. EC 1.1.1.85
- (R)-2,3-Dihydroxy-3-methylbutanoate:NADP+ oxidoreductase (isomerizing) (rxn03068): NADP(+) + (2R)-2,3-dihydroxy-3-methylbutanoate <=> NADPH + 3-hydroxy-3-methyl-2-oxobutanoate + H(+) [cytoplasm]. Genes: peg.593. EC 1.1.1.86
- (S)-Lactate:NAD+ oxidoreductase (rxn00499): NADH + H(+) + pyruvate <=> NAD(+) + (S)-lactate [cytoplasm]. Genes: peg.1092. EC 1.1.1.27
- R01652 (rxn01208): (2S)-2-isopropyl-3-oxosuccinate + H(+) => CO2 + 4-methyl-2-oxopentanoate [cytoplasm]. EC 1.1.1.85
- 3-Phospho-D-glycerate:NAD+ 2-oxidoreductase (rxn01101): NADH + H(+) + 3-phosphooxypyruvate <=> NAD(+) + (2R)-3-phosphoglycerate [cytoplasm]. Genes: peg.822. EC 1.1.1.95
- Shikimate:NADP+ 3-oxidoreductase (rxn01740): NADP(+) + shikimate <=> NADPH + H(+) + 3-dehydroshikimate [cytoplasm]. Genes: peg.373. EC 1.1.1.25
- oxalosuccinate carboxy-lyase (2-oxoglutarate-forming) (rxn00199): (S)-oxalosuccinate + H(+) => 2-oxoglutarate + CO2 [cytoplasm]. Genes: peg.493. EC 1.1.1.42
- NAD-dependent threonine 4-phosphate dehydrogenase (rxn03951): NADH + (2S)-2-amino-3-oxo-4-(phosphonatooxy)butanoate(3-) + 2 H(+) <=> NAD(+) + 4-(phosphooxy)-L-threonine [cytoplasm]. Genes: peg.1164. EC 1.1.1.262
- R07406 (rxn05116): (2S)-2-amino-3-oxo-4-(phosphonatooxy)butanoate(3-) + 2 H(+) => 3-amino-2-oxopropyl phosphate + CO2 [cytoplasm]. EC 1.1.1.262
- 4-methyl-3-oxo-hexanoyl-ACP:NADP+ oxidoreductase (rxn05360): 4-methyl-3-hydroxy-hexanoyl-ACP + NADP(+) <=> 4-methyl-3-oxo-hexanoyl-ACP + NADPH [cytoplasm]. Genes: peg.746 or peg.403. EC 1.1.1.0
- 6-methyl-3-oxo-octanoyl-ACP:NADP+ oxidoreductase (rxn05364): 6-methyl-3-hydroxy-octanoyl-ACP + NADP(+) <=> 6-methyl-3-oxo-octanoyl-ACP + NADPH [cytoplasm]. Genes: peg.746 or peg.403. EC 1.1.1.0
- 8-methyl-3-oxo-decanoyl-ACP:NADP+ oxidoreductase (rxn05368): 8-methyl-3-hydroxy-decanoyl-ACP + NADP(+) <=> 8-methyl-3-oxo-decanoyl-ACP + NADPH [cytoplasm]. Genes: peg.746 or peg.403. EC 1.1.1.0
- 10-methyl-3-oxo-dodecanoyl-ACP:NADP+ oxidoreductase (rxn05372): NADP(+) + 10-methyl-3-hydroxy-dodecanoyl-ACP <=> NADPH + 10-methyl-3-oxo-dodecanoyl-ACP [cytoplasm]. Genes: peg.746 or peg.403. EC 1.1.1.0
- 12-methyl-3-oxo-tetra-decanoyl-ACP:NADP+ oxidoreductase (rxn05376): NADP(+) + 12-methyl-3-hydroxy-tetra-decanoyl-ACP <=> NADPH + 12-methyl-3-oxo-tetra-decanoyl-ACP [cytoplasm]. Genes: peg.746 or peg.403. EC 1.1.1.0
- 14-methyl-3-oxo-hexa-decanoyl-ACP:NADP+ oxidoreductase (rxn05380): NADP(+) + 14-methyl-3-hydroxy-hexa-decanoyl-ACP <=> NADPH + 14-methyl-3-oxo-hexa-decanoyl-ACP [cytoplasm]. Genes: peg.746 or peg.403. EC 1.1.1.0
- 5-methyl-3-oxo-hexanoyl-ACP:NADP+ oxidoreductase (rxn05385): 5-methyl-3-hydroxy-hexanoyl-ACP + NADP(+) <=> 5-methyl-3-oxo-hexanoyl-ACP + NADPH [cytoplasm]. Genes: peg.746 or peg.403. EC 1.1.1.0
- 7-methyl-3-oxo-octanoyl-ACP:NADP+ oxidoreductase (rxn05389): 7-methyl-3-hydroxy-octanoyl-ACP + NADP(+) <=> 7-methyl-3-oxo-octanoyl-ACP + NADPH [cytoplasm]. Genes: peg.746 or peg.403. EC 1.1.1.0
- 9-methyl-3-oxo-decanoyl-ACP:NADP+ oxidoreductase (rxn05393): 9-methyl-3-hydroxy-decanoyl-ACP + NADP(+) <=> 9-methyl-3-oxo-decanoyl-ACP + NADPH [cytoplasm]. Genes: peg.746 or peg.403. EC 1.1.1.0
- 11-methyl-3-oxo-dodecanoyl-ACP:NADP+ oxidoreductase (rxn05397): NADP(+) + 11-methyl-3-hydroxy-dodecanoyl-ACP <=> NADPH + 11-methyl-3-oxo-dodecanoyl-ACP [cytoplasm]. Genes: peg.746 or peg.403. EC 1.1.1.0
- 13-methyl-3-oxo-tetra-decanoyl-ACP:NADP+ oxidoreductase (rxn05401): NADP(+) + 13-methyl-3-hydroxy-tetra-decanoyl-ACP <=> NADPH + 13-methyl-3-oxo-tetra-decanoyl-ACP [cytoplasm]. Genes: peg.746 or peg.403. EC 1.1.1.0
- 15-methyl-3-oxo-hexa-decanoyl-ACP:NADP+ oxidoreductase (rxn05405): NADP(+) + 15-methyl-3-hydroxy-hexa-decanoyl-ACP <=> NADPH + 15-methyl-3-oxo-hexa-decanoyl-ACP [cytoplasm]. Genes: peg.746 or peg.403. EC 1.1.1.0
- 4-methyl-3-oxo-pentanoyl-ACP:NADP+ oxidoreductase (rxn05410): 4-methyl-3-hydroxy-pentanoyl-ACP + NADP(+) <=> 4-methyl-3-oxo-pentanoyl-ACP + NADPH [cytoplasm]. Genes: peg.746 or peg.403. EC 1.1.1.0
- 6-methyl-3-oxo-heptanoyl-ACP:NADP+ oxidoreductase (rxn05414): 6-methyl-3-hydroxy-heptanoyl-ACP + NADP(+) <=> 6-methyl-3-oxo-heptanoyl-ACP + NADPH [cytoplasm]. Genes: peg.746 or peg.403. EC 1.1.1.0
- 8-methyl-3-oxo-nonanoyl-ACP:NADP+ oxidoreductase (rxn05418): 8-methyl-3-hydroxy-nonanoyl-ACP + NADP(+) <=> 8-methyl-3-oxo-nonanoyl-ACP + NADPH [cytoplasm]. Genes: peg.746 or peg.403. EC 1.1.1.0
- 10-methyl-3-oxo-undecanoyl-ACP:NADP+ oxidoreductase (rxn05422): NADP(+) + 10-methyl-3-hydroxy-undecanoyl-ACP <=> NADPH + 10-methyl-3-oxo-undecanoyl-ACP [cytoplasm]. Genes: peg.746 or peg.403. EC 1.1.1.0
- 12-methyl-3-oxo-tridecanoyl-ACP:NADP+ oxidoreductase (rxn05426): NADP(+) + 12-methyl-3-hydroxy-tridecanoyl-ACP <=> NADPH + 12-methyl-3-oxo-tridecanoyl-ACP [cytoplasm]. Genes: peg.746 or peg.403. EC 1.1.1.0
- 14-methyl-3-oxo-pentadecanoyl-ACP:NADP+ oxidoreductase (rxn05430): NADP(+) + 14-methyl-3-hydroxy-pentadecanoyl-ACP <=> NADPH + 14-methyl-3-oxo-pentadecanoyl-ACP [cytoplasm]. Genes: peg.746 or peg.403. EC 1.1.1.0
- 3-Hydroxyoctodecanoyl-ACP:NADP+ oxidoreductase (rxn05461): 3-Hydroxyoctodecanoyl-ACP + NADP(+) <=> 3-Oxooctodecanoyl-ACP + NADPH [cytoplasm]. Genes: peg.746 or peg.403. EC 1.1.1.0
- dTDP-6-deoxy-L-mannose:NADP+ 4-oxidoreductase (rxn02003): dTDP-4-dehydro-beta-L-rhamnose + NADPH + H(+) <=> dTDP-beta-L-rhamnose + NADP(+) [cytoplasm]. EC 1.1.1.133
- L-histidinal:NAD+ oxidoreductase (rxn00863): L-histidine + NADH + 2 H(+) <=> NAD(+) + L-histidinal + H2O [cytoplasm]. Genes: peg.1504. EC 1.1.1.23
- L-Histidinol:NAD+ oxidoreductase (rxn02159): L-histidinol + NAD(+) <=> NADH + H(+) + L-histidinal [cytoplasm]. Genes: peg.1504. EC 1.1.1.23
- 1-Deoxy-D-xylulose-5-phosphate isomeroreductase (rxn03958): NADP(+) + 2-C-methyl-D-erythritol 4-phosphate <=> NADPH + H(+) + 1-deoxy-D-xylulose 5-phosphate [cytoplasm]. Genes: peg.1270. EC 1.1.1.267
- 2,3-Dihydroxy-3-methylbutanoate:NADP+ oxidoreductase (isomerizing) (rxn02186): (2S)-2-acetolactate + NADPH + H(+) <=> NADP(+) + (2R)-2,3-dihydroxy-3-methylbutanoate [cytoplasm]. Genes: peg.593. EC 1.1.1.86
- IMP:NAD+ oxidoreductase (rxn00834): IMP + NAD(+) + H2O <=> XMP + NADH + H(+) [cytoplasm]. Genes: peg.986. EC 1.1.1.205
- (R)-2,3-Dihydroxy-3-methylpentanoate:NADP+ oxidoreductase (isomerizing) (rxn03435): (R)-3-hydroxy-3-methyl-2-oxopentanoate + NADPH + H(+) <=> (2R,3R)-2,3-dihydroxy-3-methylpentanoate + NADP(+) [cytoplasm]. Genes: peg.593. EC 1.1.1.86
- 2-Acetolactate methylmutase (rxn02187): (2S)-2-acetolactate <=> 3-hydroxy-3-methyl-2-oxobutanoate [cytoplasm]. Genes: peg.593. EC 1.1.1.86, 5.4.99.3
- Isocitrate:NADP+ oxidoreductase (rxn01387): (S)-oxalosuccinate + NADPH + H(+) <=> NADP(+) + isocitrate(3-) [cytoplasm]. Genes: peg.493. EC 1.1.1.42
- GDP-L-fucose:NADP+ 4-oxidoreductase (3,5-epimerizing) (rxn03962): GDP-4-dehydro-alpha-D-rhamnose + NADPH + H(+) <=> GDP-L-fucose + NADP(+) [cytoplasm]. Genes: peg.1347. EC 1.1.1.271
- (S)-2-Aceto-2-hydroxybutanoate:NADP+ oxidoreductase (isomerizing) (rxn03436): (R)-3-hydroxy-3-methyl-2-oxopentanoate <=> (S)-2-ethyl-2-hydroxy-3-oxobutanoate [cytoplasm]. Genes: peg.593. EC 1.1.1.86, 5.4.99.3
- (S)-Malate:(acceptor) oxidoreductase (rxn00935): FADH2 + 2 H(+) + oxaloacetate <=> FAD + (S)-malate [cytoplasm]. Genes: peg.361. EC 1.1.5.4
- (S)-malate:NAD+ oxidoreductase (rxn00248): NADH + H(+) + oxaloacetate <=> (S)-malate + NAD(+) [cytoplasm]. Genes: peg.494. EC 1.1.1.37
- FAD-dependent malate dehydrogenase (rxn08900): (S)-malate + ubiquinone-8 <=> ubiquinol-8 + oxaloacetate [cytoplasm]. Genes: peg.361. EC 1.1.5.4
- Malate dehydrogenase (menaquinone 8 as acceptor) (rxn08901): (S)-malate + menaquinone-8 => menaquinol-8 + oxaloacetate [cytoplasm]. Genes: peg.361. EC 1.1.99.16
- (S)-Malate:NADP+ oxidoreductase(oxaloacetate-decarboxylating) (rxn00161): (S)-malate + NADP(+) => NADPH + CO2 + pyruvate [cytoplasm]. Genes: peg.1211. EC 1.1.1.40
- UDP-glucose:NAD+ 6-oxidoreductase (rxn00211): UDP-alpha-D-glucuronate + 2 NADH + 3 H(+) <=> UDP-alpha-D-glucose + 2 NAD(+) + H2O [cytoplasm]. Genes: peg.1360. EC 1.1.1.22
- 5-amino-6-(5-phosphoribitylamino)uracil:NADP+ 1'-oxidoreductase (rxn02474): 5-Amino-6--5-phosphoribitylaminouracil + NADP(+) <=> 5-Amino-6--5-phosphoribosylaminouracil + NADPH + H(+) [cytoplasm]. Genes: peg.1637. EC 1.1.1.193
- sn-Glycerol-3-phosphate:NAD+ 2-oxidoreductase (rxn00611): NADH + H(+) + dihydroxyacetone phosphate <=> NAD(+) + sn-glycerol 3-phosphate [cytoplasm]. Genes: peg.1641. EC 1.1.1.94, 1.1.1.8
- Glycerol:NAD+ oxidoreductase (rxn00763): NADH + D-glyceraldehyde + H(+) <=> NAD(+) + glycerol [cytoplasm]. Genes: peg.1457. EC 1.1.1.1
- ethanol:NAD+ oxidoreductase (rxn00543): ethanol + NAD(+) <=> NADH + H(+) + acetaldehyde [cytoplasm]. Genes: peg.1457. EC 1.1.1.1, 1.1.1.284
- R03758 (rxn02666): (2S)-2-amino-3-oxobutanoate + H(+) => aminoacetone + CO2 [cytoplasm]. EC 1.1.1.381
- (R)-Pantoate:NADP+ 2-oxidoreductase (rxn01790): NADP(+) + (R)-pantoate <=> NADPH + H(+) + 2-dehydropantoate [cytoplasm]. Genes: peg.593. EC 1.1.1.169, 1.1.1.86
- sn-Glycerol-3-phosphate:NADP+ 2-oxidoreductase (rxn00612): NADP(+) + sn-glycerol 3-phosphate <=> NADPH + H(+) + dihydroxyacetone phosphate [cytoplasm]. Genes: peg.1641. EC 1.1.1.94
